pyruvate fermentation to ethanol II

Organism: Arabidopsis halleri
Source: AhalleriCyc enzyme list, placed on PMN pathways by enzyme name (computationally predicted pathway/genome database)

Identifier: PWY-5486
Synonyms: pyruvic acid fermentation to ethanol II
Pathway class: Pyruvate Fermentation to Ethanol
Linked pathways: pyruvate -> chitin deacetylation
Evidence in the reference record: computational

Summary (from the reference record of this pathway):
Plants need to be able to survive under low oxygen conditions, for example, during flooding. In order to be able to maintain glycolysis under these conditions, they need to regenerate NAD+ through fermentation. There is evidence for the presence of the two enzymes required for the conversion of pyruvate to ethanol via an acetaldehyde intermediate in Arabidopsis [PMID 12857811]. In general, this is a common natural pathway that is also used for the generation of alcoholic beverages and breads. The enzyme pyruvate decarboxylase (PDC) catalyzes the key step of this pathway. This enzyme is common in higher plants and fungi, but is rare in prokaryotes, and completely absent in animals[PMID 9655927]. The only prokaryotes in which PDC activity has been confirmed (as of 2007) are Zymomonas mobilis, Sarcina ventriculi, Clostridium botulinum, Acetobacter species and Erwinia amylovora. While the pathway in mostly known for its occurence in yeast, it is also common in higher plants upon conditions of oxygen deprivation caused by flooding (see sucrose degradation II (sucrose synthase)). General Background This pathway describes a fermentation of pyruvate to ethanol, a common natural pathway that is also used for the generation of alcoholic beverages and breads. The enzyme ENZRXN-12106 (PDC) catalyzes the key step of this pathway. This enzyme is common in higher plants and fungi, but is rare in prokaryotes, and completely absent in animals [PMID 9655927]. The only prokaryotes in which PDC activity has been confirmed (as of 2007) are Zymomonas mobilis, Clostridium ventriculi, Clostridium botulinum, Acetobacter species and Erwinia amylovora. While the pathway in mostly known for its occurence in yeast, it is also common in higher plants upon conditions of oxygen deprivation caused by flooding (see sucrose degradation II (sucrose synthase)).

Steps:
1. H+ + pyruvate => acetaldehyde + CO2 (EC 4.1.1.1; RXN-6161)
   enzyme: pyruvate decarboxylase, encoded by Ah8G20400, Ah6G00900
2. acetaldehyde + NADH + H+ <=> ethanol + NAD+ (EC 1.1.1.1; ALCOHOL-DEHYDROG-RXN)
   enzyme: alcohol dehydrogenase, encoded by Ah6G26800, Ah8G06430, Ah2G29200, Ah1G25520, Ah1G26280, Ah1G26320, Ah1G26330, Ah7G19780, Ah1G38030, Ah8G09620, Ah2G00020

Genes (13): Ah8G20400, Ah6G00900, Ah6G26800, Ah8G06430, Ah2G29200, Ah1G25520, Ah1G26280, Ah1G26320, Ah1G26330, Ah7G19780, Ah1G38030, Ah8G09620, Ah2G00020
